Organism: Hankyongella ginsenosidimutans. Proteins placed by automatic annotation (unreviewed entries).

Other members. Genes: lspA (E6W36_00780, A0A4D7C569)

Pathway: lipoprotein biosynthesis (signal peptide cleavage) (protein modification) in Hankyongella ginsenosidimutans.
